Protein glycosylation in Hibiscus syriacus

Class: Protein modification. Proteins placed by automatic annotation (unreviewed entries).

Member: alpha-1,3-mannosyl-glycoprotein 2-beta-N-acetylglucosaminyltransferase (EC 2.4.1.101). Genes: F3Y22_tig00111989pilonHSYRG00158 (A0A6A2XMY3), F3Y22_tig00110383pilonHSYRG00254 (A0A6A3AVW2), F3Y22_tig00110338pilonHSYRG00163 (A0A6A3AW19), F3Y22_tig00110223pilonHSYRG00162 (A0A6A3BB20)
  N(4)-(alpha-D-Man-(1->3)-[alpha-D-Man-(1->3)-[alpha-D-Man-(1->6)]-alpha-D-Man-(1->6)]-beta-D-Man-(1->4)-beta-D-GlcNAc-(1->4)-beta-D-GlcNAc)-L-asparaginyl-[protein] (N-glucan mannose isomer 5A1,2) + UDP-N-acetyl-alpha-D-glucosamine = N(4)-{beta-D-GlcNAc-(1->2)-alpha-D-Man-(1->3)-[alpha-D-Man-(1->3)-[alpha-D-Man-(1->6)]-alpha-D-Man-(1->6)]-beta-D-Man-(1->4)-beta-D-GlcNAc-(1->4)-beta-D-GlcNAc}-L-asparaginyl-[protein] + UDP + H(+) [RHEA:11456]
Member: alpha-1,6-mannosyl-glycoprotein 2-beta-N-acetylglucosaminyltransferase (EC 2.4.1.143). Genes: F3Y22_tig00111621pilonHSYRG00527 (A0A6A2Y5G3), F3Y22_tig00110462pilonHSYRG00380 (A0A6A3AKA5)
  an N(4)-{beta-D-GlcNAc-(1->2)-alpha-D-Man-(1->3)-[alpha-D-Man-(1->6)]-beta-D-Man-(1->4)-beta-D-GlcNAc-(1->4)-beta-D-GlcNAc}-L-asparaginyl-[protein] + UDP-N-acetyl-alpha-D-glucosamine = N(4)-{beta-D-GlcNAc-(1->2)-alpha-D-Man-(1->3)-[beta-D-GlcNAc-(1->2)-alpha-D-Man-(1->6)]-beta-D-Man-(1->4)-beta-D-GlcNAc-(1->4)-beta-D-GlcNAc}-L-asparaginyl-[protein] + UDP + H(+) [RHEA:12941]
Member: UDP-N-acetylglucosamine--dolichyl-phosphate N-acetylglucosaminephosphotransferase (EC 2.7.8.15). Genes: F3Y22_tig00110930pilonHSYRG00153 (A0A6A2ZET1)
  a di-trans,poly-cis-dolichyl phosphate + UDP-N-acetyl-alpha-D-glucosamine = an N-acetyl-alpha-D-glucosaminyl-diphospho-di-trans,poly-cis-dolichol + UMP [RHEA:13289]
Member. Genes: F3Y22_tig00113716pilonHSYRG00081 (A0A6A2X1M7)
  L-seryl-[protein] + ATP = O-phospho-L-seryl-[protein] + ADP + H(+) [RHEA:17989]
  L-threonyl-[protein] + ATP = O-phospho-L-threonyl-[protein] + ADP + H(+) [RHEA:46608]
Member: dolichyl-phosphate beta-D-mannosyltransferase (EC 2.4.1.83). Genes: F3Y22_tig00117056pilonHSYRG00844 (A0A6A2W8M4), F3Y22_tig00111392pilonHSYRG00725 (A0A6A2YM03), F3Y22_tig00110894pilonHSYRG00014 (A0A6A2ZFC5), F3Y22_tig00002840pilonHSYRG01313 (A0A6A3CPL1)
  a di-trans,poly-cis-dolichyl phosphate + GDP-alpha-D-mannose = a di-trans,poly-cis-dolichyl beta-D-mannosyl phosphate + GDP [RHEA:21184]
Member: dolichyl-diphosphooligosaccharide--protein glycotransferase (EC 2.4.99.18). Genes: F3Y22_tig00111542pilonHSYRG00055 (A0A6A2XNQ9), F3Y22_tig00111402pilonHSYRG00208 (A0A6A2XQE4), F3Y22_tig00111634pilonHSYRG00099 (A0A6A2YG98), F3Y22_tig00111234pilonHSYRG00082 (A0A6A2YTT4), F3Y22_tig00111213pilonHSYRG00395 (A0A6A2YUU7), F3Y22_tig00110500pilonHSYRG00175 (A0A6A3AG01), F3Y22_tig00110415pilonHSYRG00044 (A0A6A3ANS5), F3Y22_tig00110321pilonHSYRG00141 (A0A6A3B414), F3Y22_tig00110247pilonHSYRG00082 (A0A6A3BA44)
  a di-trans,poly-cis-dolichyl diphosphooligosaccharide + L-asparaginyl-[protein] = N(4)-(oligosaccharide-(1->4)-N-acetyl-beta-D-glucosaminyl-(1->4)-N-acetyl-beta-D-glucosaminyl)-L-asparaginyl-[protein] + a di-trans,poly-cis-dolichyl diphosphate + H(+) [RHEA:22980]
Member: GDP-Man:Man1GlcNAc2-PP-dolichol alpha-1,3-mannosyltransferase (EC 2.4.1.132); GDP-Man:Man2GlcNAc2-PP-dolichol alpha-1,6-mannosyltransferase (EC 2.4.1.257). Genes: F3Y22_tig00012370pilonHSYRG00058 (A0A6A3C2S1)
  a beta-D-Man-(1->4)-beta-D-GlcNAc-(1->4)-alpha-D-GlcNAc-diphospho-di-trans,poly-cis-dolichol + GDP-alpha-D-mannose = an alpha-D-Man-(1->3)-beta-D-Man-(1->4)-beta-D-GlcNAc-(1->4)-alpha-D-GlcNAc-diphospho-di-trans,poly-cis-dolichol + GDP + H(+) [RHEA:29515]
  an alpha-D-Man-(1->3)-beta-D-Man-(1->4)-beta-D-GlcNAc-(1->4)-alpha-D-GlcNAc-diphospho-di-trans,poly-cis-dolichol + GDP-alpha-D-mannose = an alpha-D-Man-(1->3)-[alpha-D-Man-(1->6)]-beta-D-Man-(1->4)-beta-D-GlcNAc-(1->4)-alpha-D-GlcNAc-diphospho-di-trans,poly-cis-dolichol + GDP + H(+) [RHEA:29519]
Member: GDP-Man:Man2GlcNAc2-PP-dolichol alpha-1,6-mannosyltransferase (EC 2.4.1.257); GDP-Man:Man1GlcNAc2-PP-dolichol alpha-1,3-mannosyltransferase (EC 2.4.1.132). Genes: F3Y22_tig00110847pilonHSYRG00084 (A0A6A2ZLS8), F3Y22_tig00110206pilonHSYRG00209 (A0A6A3B996)
  an alpha-D-Man-(1->3)-beta-D-Man-(1->4)-beta-D-GlcNAc-(1->4)-alpha-D-GlcNAc-diphospho-di-trans,poly-cis-dolichol + GDP-alpha-D-mannose = an alpha-D-Man-(1->3)-[alpha-D-Man-(1->6)]-beta-D-Man-(1->4)-beta-D-GlcNAc-(1->4)-alpha-D-GlcNAc-diphospho-di-trans,poly-cis-dolichol + GDP + H(+) [RHEA:29519]
  a beta-D-Man-(1->4)-beta-D-GlcNAc-(1->4)-alpha-D-GlcNAc-diphospho-di-trans,poly-cis-dolichol + GDP-alpha-D-mannose = an alpha-D-Man-(1->3)-beta-D-Man-(1->4)-beta-D-GlcNAc-(1->4)-alpha-D-GlcNAc-diphospho-di-trans,poly-cis-dolichol + GDP + H(+) [RHEA:29515]
Member: GDP-Man:Man3GlcNAc2-PP-dolichol alpha-1,2-mannosyltransferase (EC 2.4.1.131). Genes: F3Y22_tig00111402pilonHSYRG01263 (A0A6A2XUM1)
  an alpha-D-Man-(1->3)-[alpha-D-Man-(1->6)]-beta-D-Man-(1->4)-beta-D-GlcNAc-(1->4)-alpha-D-GlcNAc-diphospho-di-trans,poly-cis-dolichol + 2 GDP-alpha-D-mannose = an alpha-D-Man-(1->2)-alpha-D-Man-(1->2)-alpha-D-Man-(1->3)-[alpha-D-Man-(1->6)]-beta-D-Man-(1->4)-beta-D-GlcNAc-(1->4)-alpha-D-GlcNAc-diphospho-di-trans,poly-cis-dolichol + 2 GDP + 2 H(+) [RHEA:29523]
Member: ditrans,polycis-polyprenyl diphosphate synthase [(2E,6E)-farnesyl diphosphate specific] (EC 2.5.1.87). Genes: F3Y22_tig00110890pilonHSYRG01634 (A0A6A2ZIU7), F3Y22_tig00110342pilonHSYRG00052 (A0A6A3AZK3), F3Y22_tig00003507pilonHSYRG00189 (A0A6A3CJR7)
  n isopentenyl diphosphate + (2E,6E)-farnesyl diphosphate = a di-trans,poly-cis-polyprenyl diphosphate + n diphosphate [RHEA:53008]
Other members. Genes: F3Y22_tig00117056pilonHSYRG00281 (A0A6A2W844), F3Y22_tig00117056pilonHSYRG01170 (A0A6A2W9X1), F3Y22_tig00117034pilonHSYRG00779 (A0A6A2WGP0), F3Y22_tig00116973pilonHSYRG00033 (A0A6A2WGV4), F3Y22_tig00116975pilonHSYRG00153 (A0A6A2WGV5), F3Y22_tig00116971pilonHSYRG00381 (A0A6A2WJ17), F3Y22_tig00116971pilonHSYRG00706 (A0A6A2WJ90), F3Y22_tig00116951pilonHSYRG00060 (A0A6A2WMC7), F3Y22_tig00113716pilonHSYRG00084 (A0A6A2WQM0), F3Y22_tig00113337pilonHSYRG00201 (A0A6A2WR01), F3Y22_tig00117056pilonHSYRG00870 (A0A6A2WWH4), F3Y22_tig00112501pilonHSYRG00095 (A0A6A2WWY2), F3Y22_tig00112441pilonHSYRG00010 (A0A6A2WYM6), F3Y22_tig00112383pilonHSYRG00309 (A0A6A2WZM3), F3Y22_tig00112236pilonHSYRG00046 (A0A6A2X3Y0), F3Y22_tig00116995pilonHSYRG00086 (A0A6A2X5U3), F3Y22_tig00112000pilonHSYRG00325 (A0A6A2X7T8), F3Y22_tig00117047pilonHSYRG00047 (A0A6A2XDG0), F3Y22_tig00111795pilonHSYRG00002 (A0A6A2XDG2), F3Y22_tig00116996pilonHSYRG00233 (A0A6A2XFK9), F3Y22_tig00111650pilonHSYRG00024 (A0A6A2XJ93), F3Y22_tig00112159pilonHSYRG00197 (A0A6A2XKH6), F3Y22_tig00111920pilonHSYRG00011 (A0A6A2XPG4), F3Y22_tig00111495pilonHSYRG00025 (A0A6A2XQI5), F3Y22_tig00113725pilonHSYRG00903 (A0A6A2XSZ3), F3Y22_tig00112636pilonHSYRG00028 (A0A6A2XTD5), F3Y22_tig00111402pilonHSYRG00614 (A0A6A2XTP0), F3Y22_tig00111402pilonHSYRG00788 (A0A6A2XTV6), F3Y22_tig00116959pilonHSYRG00205 (A0A6A2XYZ2), F3Y22_tig00111832pilonHSYRG00044 (A0A6A2XZM9), F3Y22_tig00116943pilonHSYRG00008 (A0A6A2Y0L3), F3Y22_tig00111558pilonHSYRG00046 (A0A6A2Y190), F3Y22_tig00111941pilonHSYRG00112 (A0A6A2Y1Y9), F3Y22_tig00112517pilonHSYRG00025 (A0A6A2Y8E4), F3Y22_tig00111402pilonHSYRG01020 (A0A6A2YA17), F3Y22_tig00112289pilonHSYRG00097 (A0A6A2YBS6), F3Y22_tig00111941pilonHSYRG00061 (A0A6A2YDH8), F3Y22_tig00111708pilonHSYRG00081 (A0A6A2YEW9), F3Y22_tig00111693pilonHSYRG00067 (A0A6A2YF73), F3Y22_tig00111427pilonHSYRG00748 (A0A6A2YFT2), F3Y22_tig00111539pilonHSYRG00017 (A0A6A2YHP3), F3Y22_tig00111644pilonHSYRG00206 (A0A6A2YIY8), F3Y22_tig00111616pilonHSYRG00014 (A0A6A2YJE8), F3Y22_tig00111392pilonHSYRG00296 (A0A6A2YLK8), F3Y22_tig00111330pilonHSYRG00361 (A0A6A2YPQ0), F3Y22_tig00111309pilonHSYRG00124 (A0A6A2YQX4), F3Y22_tig00111303pilonHSYRG00127 (A0A6A2YRH7), F3Y22_tig00111191pilonHSYRG00228 (A0A6A2YW58), F3Y22_tig00111132pilonHSYRG00117 (A0A6A2YY54), F3Y22_tig00111088pilonHSYRG00014 (A0A6A2Z236), F3Y22_tig00111099pilonHSYRG00178 (A0A6A2Z2M5), F3Y22_tig00111027pilonHSYRG00114 (A0A6A2Z4X9), F3Y22_tig00111027pilonHSYRG00483 (A0A6A2Z648), F3Y22_tig00111008pilonHSYRG00032 (A0A6A2Z821), F3Y22_tig00110988pilonHSYRG00232 (A0A6A2Z8S2), F3Y22_tig00110944pilonHSYRG00167 (A0A6A2ZCF6), F3Y22_tig00110904pilonHSYRG00097 (A0A6A2ZDY6), F3Y22_tig00110925pilonHSYRG00035 (A0A6A2ZE62), F3Y22_tig00110912pilonHSYRG00209 (A0A6A2ZEZ6), F3Y22_tig00110890pilonHSYRG01645 (A0A6A2ZHY9), F3Y22_tig00110865pilonHSYRG00127 (A0A6A2ZJF0), F3Y22_tig00110890pilonHSYRG00756 (A0A6A2ZJI4), F3Y22_tig00110847pilonHSYRG00099 (A0A6A2ZL06), F3Y22_tig00110831pilonHSYRG00519 (A0A6A2ZLB6), F3Y22_tig00110816pilonHSYRG00082 (A0A6A2ZMG2), F3Y22_tig00110819pilonHSYRG00255 (A0A6A2ZP09), F3Y22_tig00110785pilonHSYRG00140 (A0A6A2ZQH6), F3Y22_tig00110745pilonHSYRG00259 (A0A6A2ZSP6), F3Y22_tig00110783pilonHSYRG00040 (A0A6A2ZU10), F3Y22_tig00110733pilonHSYRG00343 (A0A6A2ZV84), F3Y22_tig00110674pilonHSYRG00018 (A0A6A2ZXA5), F3Y22_tig00110655pilonHSYRG00037 (A0A6A2ZZR6), F3Y22_tig00110602pilonHSYRG00256 (A0A6A3A1V2), F3Y22_tig00110602pilonHSYRG00038 (A0A6A3A1Z8), F3Y22_tig00110610pilonHSYRG00129 (A0A6A3A243), F3Y22_tig00110597pilonHSYRG00411 (A0A6A3A2R0), F3Y22_tig00110597pilonHSYRG00517 (A0A6A3A2R7), F3Y22_tig00110597pilonHSYRG00221 (A0A6A3A494), F3Y22_tig00110577pilonHSYRG00307 (A0A6A3A6M9), F3Y22_tig00110596pilonHSYRG00043 (A0A6A3A7N9), F3Y22_tig00110569pilonHSYRG00035 (A0A6A3A7Q1), F3Y22_tig00110556pilonHSYRG00050 (A0A6A3A7V6), F3Y22_tig00110548pilonHSYRG00951 (A0A6A3AA97), F3Y22_tig00110485pilonHSYRG00024 (A0A6A3ACD9), F3Y22_tig00110485pilonHSYRG00065 (A0A6A3ACL3), F3Y22_tig00110515pilonHSYRG00048 (A0A6A3AES3), F3Y22_tig00110548pilonHSYRG00848 (A0A6A3AEW6), F3Y22_tig00110472pilonHSYRG00275 (A0A6A3AFG5), F3Y22_tig00110469pilonHSYRG00019 (A0A6A3AJJ7), F3Y22_tig00110462pilonHSYRG00436 (A0A6A3AKF2), F3Y22_tig00110393pilonHSYRG00069 (A0A6A3AP52), F3Y22_tig00110387pilonHSYRG00907 (A0A6A3AQZ6), F3Y22_tig00110384pilonHSYRG00063 (A0A6A3ARA7), F3Y22_tig00110402pilonHSYRG00219 (A0A6A3ARB4), F3Y22_tig00110392pilonHSYRG00135 (A0A6A3ART5), F3Y22_tig00110406pilonHSYRG00016 (A0A6A3AT63), F3Y22_tig00110339pilonHSYRG00067 (A0A6A3AUQ3), F3Y22_tig00110383pilonHSYRG00007 (A0A6A3AVM3), F3Y22_tig00110365pilonHSYRG00036 (A0A6A3AVY7), F3Y22_tig00110384pilonHSYRG00592 (A0A6A3AWG1), F3Y22_tig00110348pilonHSYRG00259 (A0A6A3AZ81), F3Y22_tig00110332pilonHSYRG01399 (A0A6A3AZQ2), F3Y22_tig00110324pilonHSYRG00005 (A0A6A3B0W5), F3Y22_tig00110328pilonHSYRG00101 (A0A6A3B1D0), F3Y22_tig00110223pilonHSYRG00018 (A0A6A3B723), F3Y22_tig00110279pilonHSYRG00233 (A0A6A3B7Q7), F3Y22_tig00110253pilonHSYRG00095 (A0A6A3B979), F3Y22_tig00110204pilonHSYRG00219 (A0A6A3BAG7), F3Y22_tig00110206pilonHSYRG00434 (A0A6A3BDX8), F3Y22_tig00110206pilonHSYRG00332 (A0A6A3BG16), F3Y22_tig00110156pilonHSYRG00360 (A0A6A3BGA3), F3Y22_tig00110160pilonHSYRG00002 (A0A6A3BHL0), F3Y22_tig00110114pilonHSYRG00149 (A0A6A3BJP1), F3Y22_tig00110154pilonHSYRG00024 (A0A6A3BK13), F3Y22_tig00110174pilonHSYRG00445 (A0A6A3BK55), F3Y22_tig00110121pilonHSYRG00040 (A0A6A3BLX1), F3Y22_tig00110050pilonHSYRG00175 (A0A6A3BR95), F3Y22_tig00110044pilonHSYRG00064 (A0A6A3BRI7), F3Y22_tig00109957pilonHSYRG00139 (A0A6A3BS29), F3Y22_tig00109926pilonHSYRG00261 (A0A6A3BTI5), F3Y22_tig00110004pilonHSYRG00057 (A0A6A3BUV8), F3Y22_tig00017404pilonHSYRG00017 (A0A6A3BWC2), F3Y22_tig00015426pilonHSYRG00112 (A0A6A3BXX0), F3Y22_tig00109923pilonHSYRG00078 (A0A6A3BY96), F3Y22_tig00014213pilonHSYRG00154 (A0A6A3BZZ2), F3Y22_tig00013960pilonHSYRG00162 (A0A6A3C0A7), F3Y22_tig00018586pilonHSYRG00024 (A0A6A3C0I8), F3Y22_tig00013960pilonHSYRG00307 (A0A6A3C0T7), F3Y22_tig00017967pilonHSYRG00010 (A0A6A3C0Y8), F3Y22_tig00015087pilonHSYRG00016 (A0A6A3C2M3), F3Y22_tig00013285pilonHSYRG00077 (A0A6A3C3N3), F3Y22_tig00009009pilonHSYRG00125 (A0A6A3C796), F3Y22_tig00013285pilonHSYRG00313 (A0A6A3C7G5), F3Y22_tig00008957pilonHSYRG00105 (A0A6A3C7W1), F3Y22_tig00008706pilonHSYRG00071 (A0A6A3C8A9), F3Y22_tig00012370pilonHSYRG00067 (A0A6A3C8K0), F3Y22_tig00008289pilonHSYRG00041 (A0A6A3CD37), F3Y22_tig00004779pilonHSYRG00090 (A0A6A3CH33), F3Y22_tig00006570pilonHSYRG00139 (A0A6A3CH74), F3Y22_tig00004663pilonHSYRG00003 (A0A6A3CLZ9), F3Y22_tig00002919pilonHSYRG00205 (A0A6A3CSV0), F3Y22_tig00003041pilonHSYRG01230 (A0A6A3CSX9), F3Y22_tig00002841pilonHSYRG00097 (A0A6A3CU22), F3Y22_tig00001478pilonHSYRG00288 (A0A6A3CUD1), F3Y22_tig00001728pilonHSYRG00053 (A0A6A3CUM6), F3Y22_tig00002237pilonHSYRG01176 (A0A6A3CUR7), F3Y22_tig00000913pilonHSYRG00043 (A0A6A3CX82), F3Y22_tig00002081pilonHSYRG00007 (A0A6A3CYU0), F3Y22_tig00001120pilonHSYRG00317 (A0A6A3D2K2), F3Y22_tig00000132pilonHSYRG00219 (A0A6A3D456)
